Organism: Sinorhizobium sojae CCBAU 05684. Proteins placed by automatic annotation (unreviewed entries).

Sub-pathway: protein N(6)-(lipoyl)lysine from octanoyl-[acyl-carrier-protein]
Step 1 of 2: lipoyl(octanoyl) transferase (EC 2.3.1.181). Genes: lipB (SJ05684_c12170, A0A249P9R3)
  octanoyl-[ACP] + L-lysyl-[protein] = N(6)-octanoyl-L-lysyl-[protein] + holo-[ACP] + H(+) [RHEA:17665]
Step 2 of 2: lipoyl synthase (EC 2.8.1.8). Genes: lipA (SJ05684_c12950, A0A249P9Z6)
  [[Fe-S] cluster scaffold protein carrying a second [4Fe-4S](2+) cluster] + N(6)-octanoyl-L-lysyl-[protein] + 2 oxidized [2Fe-2S]-[ferredoxin] + 2 S-adenosyl-L-methionine + 4 H(+) = [[Fe-S] cluster scaffold protein] + N(6)-[(R)-dihydrolipoyl]-L-lysyl-[protein] + 4 Fe(3+) + 2 hydrogen sulfide + 2 5'-deoxyadenosine + 2 L-methionine + 2 reduced [2Fe-2S]-[ferredoxin] [RHEA:16585]

Pathway: protein lipoylation via endogenous pathway (protein modification) in Sinorhizobium sojae CCBAU 05684.
